Organism: Eucalyptus grandis
Source: MapMan bin assignment (PLAZA 5.0)

Genes assigned to this bin (5):
Eucgr.L02803, LOC104415766, LOC104418310, LOC104447979, LOC104452849

MapMan bin: Amino acid metabolism > biosynthesis > shikimate family > shikimate pathway > 3-deoxy-D-arabino-heptulosonate 7-phosphate (DAHP) synthase
Identifier: 4.1.5.1.1
Parent bin: Amino acid metabolism > biosynthesis > shikimate family > shikimate pathway
